Pathway: DNA replication - Polaribacter sejongensis
KEGG pathway pun03030
Organism: Polaribacter sejongensis (Prokaryotes > Bacteria > Bacteroidota > Polaribacter)
Genes are placed on KEGG's reference pathway by orthology. The organism may not use every step.
Class: Genetic Information Processing > Replication and repair

A complex network of interacting proteins and enzymes is required for DNA replication. Generally, DNA replication follows a multistep enzymatic pathway. At the DNA replication fork, a DNA helicase (DnaB or MCM complex) precedes the DNA synthetic machinery and unwinds the duplex parental DNA in cooperation with the SSB or RPA. On the leading strand, replication occurs continuously in a 5 to 3 direction, whereas on the lagging strand, DNA replication occurs discontinuously by synthesis and joining of short Okazaki fragments. In prokaryotes, the leading strand replication apparatus consists of a DNA polymerase (pol III core), a sliding clamp (beta), and a clamp loader (gamma delta complex). The DNA primase (DnaG) is needed to form RNA primers. Normally, during replication of the lagging-strand DNA template, an RNA primer is removed either by an RNase H or by the 5 to 3 exonuclease activity of DNA pol I, and the DNA ligase joins the Okazaki fragments. In eukaryotes, three DNA polymerases (alpha, delta, and epsilon) have been identified. DNA primase forms a permanent complex with DNA polymerase alpha. PCNA and RFC function as a clamp and a clamp loader. FEN 1 and RNase H1 remove the RNA from the Okazaki fragments and DNA ligase I joins the DNA.

Genes:
* NQP51_07320: 3'-5' exonuclease [K02342; EC 2.7.7.7]
* NQP51_01565: exonuclease domain-containing protein [K02342; EC 2.7.7.7]
* NQP51_14550: exonuclease domain-containing protein [K02342; EC 2.7.7.7]
* dnaE (NQP51_14615): DNA polymerase III subunit alpha [K02337; EC 2.7.7.7]
* dnaX (NQP51_01475): DNA polymerase III subunit gamma/tau [K02343; EC 2.7.7.7]
* NQP51_12525: DNA polymerase III subunit delta' [K02341; EC 2.7.7.7]
* holA (NQP51_00280): DNA polymerase III subunit delta [K02340; EC 2.7.7.7]
* dnaN (NQP51_06195): DNA polymerase III subunit beta [K02338; EC 2.7.7.7]
* dnaB (NQP51_01965): replicative DNA helicase [K02314; EC 5.6.2.3]
* dnaG (NQP51_09320): DNA primase [K02316; EC 2.7.7.101]
* ssb (NQP51_11325): single-stranded DNA-binding protein [K03111]
* ssb (NQP51_13385): single-stranded DNA-binding protein [K03111]
* NQP51_11380: ribonuclease H family protein [K03469; EC 3.1.26.4]
* NQP51_14325: ribonuclease HII [K03470; EC 3.1.26.4]
* polA (NQP51_10145): DNA polymerase I [K02335; EC 2.7.7.7]
* ligA (NQP51_00085): NAD-dependent DNA ligase LigA [K01972; EC 6.5.1.2]
